CD1C: predicted functional interactions
Reactome functional interaction network. Organism: Homo sapiens.

- CD1C has a predicted functional interaction (classifier score) with CD1A (0.89), CD1B (0.90), CD1E (0.89), CLEC10A (0.95).